Organism: Leishmania tarentolae. Proteins placed by automatic annotation (unreviewed entries).

Sub-pathway: N-acetyl-alpha-D-glucosamine 1-phosphate from alpha-D-glucosamine 6-phosphate (route I)
Step 1 of 2: glucosamine-phosphate N-acetyltransferase (EC 2.3.1.4). Genes: LtaPh_2830300 (A0A640KMH6)
  D-glucosamine 6-phosphate + acetyl-CoA = N-acetyl-D-glucosamine 6-phosphate + CoA + H(+) [RHEA:10292]
Step 2 of 2: phosphoacetylglucosamine mutase (EC 5.4.2.3). Genes: LtaPh_0708500 (A0A640KAD4)
  N-acetyl-alpha-D-glucosamine 1-phosphate = N-acetyl-D-glucosamine 6-phosphate [RHEA:23804]

Not placed at a step:
Other members. Genes: LtaPh_1304900 (A0A640KCK3)

Pathway: UDP-N-acetyl-alpha-D-glucosamine biosynthesis (nucleotide-sugar biosynthesis) in Leishmania tarentolae.
